EMBL GEMs Endozoicomonas elysicola DSM 22380: genome-scale metabolic model of Endozoicomonas elysicola DSM 22380
Built automatically with CarveMe from the RefSeq genome (Machado et al. 2018, PMID 30192979).

The model has 2196 reactions, 1482 metabolites and 1057 genes. Metabolites by compartment: cytosol 905, periplasm 328, extracellular space 249.
The model file names no subsystems; reactions are grouped by the subsystem or pathway that their identifiers have in BiGG, VMH, KEGG or MetaCyc, so a group may be only a fragment of its pathway.

Subsystems (reactions, genes):
- Exchange and demand reactions: 245, 0
- Transport, Inner Membrane: 214, 118
- Transport, Outer Membrane Porin: 195, 9
- Glycerophospholipid metabolism: 177, 21
- Cofactor and Prosthetic Group Biosynthesis: 146, 143
- Nucleotide Salvage Pathway: 120, 75
- Alternate Carbon Metabolism: 115, 86
- Cell Envelope Biosynthesis: 112, 57
- Transport: 84, 97
- Membrane Lipid Metabolism: 57, 34
- Transport, extracellular: 55, 53
- Inorganic Ion Transport and Metabolism: 41, 42
- Transport, Outer Membrane: 39, 13
- Arginine and proline metabolism: 32, 33
- Murein Recycling: 31, 29
- Lipopolysaccharide Biosynthesis / Recycling: 29, 22
- Oxidative Phosphorylation: 28, 50
- Purine and Pyrimidine Biosynthesis: 24, 22
- Glycolysis / Gluconeogenesis: 24, 33
- Valine, leucine, and isoleucine metabolism: 21, 19
- Methionine Metabolism: 21, 17
- Reactions with no subsystem: 20, 15
- Tyrosine, Tryptophan, and Phenylalanine Metabolism: 20, 24
- Lysine metabolism: 16, 5
- Histidine metabolism: 15, 17
- Nitrogen metabolism: 14, 16
- Pyruvate metabolism: 13, 24
- Citric Acid Cycle: 13, 21
- Cysteine Metabolism: 13, 22
- Threonine and Lysine Metabolism: 13, 20
- Pentose phosphate pathway: 12, 14
- Glycine and Serine Metabolism: 11, 15
- Murein Biosynthesis: 11, 7
- PHAs Metabolism: 10, 1
- Amino acids and related molecules: 9, 6
- Folate Metabolism: 9, 7
- 4 hydroxyphenylacetate catabolism: 8, 5
- Alanine and Aspartate Metabolism: 8, 10
- Glutamate metabolism: 7, 10
- Anaplerotic Reactions: 7, 8
- Tyrosine metabolism: 6, 5
- Vitamins and Cofactor Biosynthesis: 6, 4
- Aromatic Compounds Degradation, B Ketoadipate pathway: 5, 1
- Lipids: 5, 3
- Glycine, serine and threonine metabolism: 5, 3
- Aromatic Compound degradation: 5, 0
- Valine, leucine and isoleucine degradation: 5, 3
- Methylglyoxal Metabolism: 4, 6
- Central Metabolism: 4, 6
- Glycine, serine, alanine, and threonine metabolism: 4, 4
- NAD Metabolism: 4, 3
- Aromatic Acid Breakdown: 3, 3
- Fatty Acid Degradation: 3, 5
- Riboflavin metabolism: 3, 4
- TCA cycle: 3, 4
- Amino Acid Metabolism: 3, 4
- Nucleotides: 3, 3
- Folate biosynthesis: 3, 2
- Pyrimidine catabolism: 3, 2
- Polyprenyl Metabolism: 3, 2
- Fatty acid activation: 3, 5
- Galactose metabolism: 3, 1
- Energy Metabolism: 3, 4
- Propanoate metabolism: 2, 3
- Glycerolipid metabolism: 2, 4
- Sulfur metabolism: 2, 2
- Alternate Carbon and Nitrogen source, Amines and Polyamines Metabolism: 2, 2
- Butanoate metabolism: 2, 2
- Nucleotide Metabolism: 2, 2
- Membrane bioenergetics: 2, 1
- Pyrimidine metabolism: 2, 2
- Fructose and mannose metabolism: 2, 1
- Glyoxylate and dicarboxylate metabolism: 2, 3
- Carbohydrates and related molecules: 2, 1
- Biomass and maintenance functions: 2, 3
- Gluconeogenesis: 2, 2
- Benzoate degradation: 1, 3
- Urea cycle and metabolism of amino groups: 1, 2
- Carbohydrate Metabolism: 1, 1
- Coenzymes and prosthetic groups: 1, 1
- IMP Biosynthesis: 1, 3
- Stickland Reaction: 1, 0
- 1 2 Propanediol Catabolism: 1, 0
- ATP-driven transport: 1, 4
- Starch and sucrose metabolism: 1, 1
- Other Amino Acid Metabolism: 1, 4
- Transport, ABC system: 1, 0
- Purine metabolism: 1, 1
- Tetrahydrobiopterin: 1, 0
- Nucleotides and nucleic acids: 1, 1
- Wood Ljungadhl Pathway: 1, 1
- Phosphate and sulfur: 1, 0
- Iron uptake and metabolism: 1, 2
- Putative Transporters: 1, 1
- Glyoxylate Metabolism: 1, 1
- Calvin cycle/Pentose phosphate pathway: 1, 1
- Glutathione metabolism: 1, 1
- Terpenoid backbone biosynthesis: 1, 1
- Channel-type facilitator: 1, 4
- Inositol phosphate metabolism: 1, 0
- Inositol Metabolism: 1, 1
- Other: 1, 0
- Nitrite metabolism: 1, 1
- Homogentisate Pathway: 1, 1
- Respiration: 1, 1
- Vitamin B6 metabolism: 1, 1
- Alternate Carbon source: 1, 0
- Pentose and glucuronate interconversions: 1, 1
- Secondary transporters: 1, 0
- Glycogen and sucrose metabolism: 1, 1
- Oxidoreduction of electron transfer metabolites: 1, 1
- SUCC transport: 1, 1
- FUM transport: 1, 2
- Lipopolysaccharide biosynthesis: 1, 1
- Cofactor and Prosthetic Group Metabolism: 1, 5
- Thiamine metabolism: 1, 1
- Tryptophan metabolism: 1, 4
- UREA CYCLE: 1, 3

Biomass reaction Biomass reaction: 0.000215957 10-Formyltetrahydrofolate + 0.497466 L-Alanine + 0.000215957 S-Adenosyl-L-methionine + 0.286451 L-Arginine + 0.233442 L-Asparagine + 0.233442 L-Aspartate + 52.4155 ATP + 0.00504062 Calcium + 0.00504062 Chloride + 0.000557809 Coenzyme A + 9.68419e-05 Co2+ + 0.129292 CTP + 0.000686609 Cu2+ + 0.0886878 L-Cysteine + 0.0253397 DATP + 0.0261638 DCTP + 0.0261638 DGTP + 0.0253397 DTTP + 0.000215957 Flavin adenine dinucleotide oxidized + 0.00650293 Fe2+ + 0.00756142 Fe3+ + 0.254849 L-Glutamine + 0.254849 L-Glutamate + 0.59329 Glycine + 0.208303 GTP + 47.0666 H2O + 0.0917461 L-Histidine + 0.281354 L-Isoleucine + 0.189029 Potassium + 0.436303 L-Leucine + 0.332324 L-Lysine + 0.148832 L-Methionine + 0.00840103 Magnesium + 0.000215957 5,10-Methylenetetrahydrofolate + 0.000669178 Mn2+ + 9.68419e-05 Menaquinol 8 + 0.00177318 Nicotinamide adenine dinucleotide + 0.000432883 Nicotinamide adenine dinucleotide phosphate + 0.179414 L-Phenylalanine + 0.214074 L-Proline + 0.000215957 Pyridoxal 5'-phosphate + 0.000215957 Riboflavin + 0.208977 L-Serine + 0.004201 Sulfate + 0.000215957 5,6,7,8-Tetrahydrofolate + 0.000215957 Thiamine diphosphate + 0.245675 L-Threonine + 0.0550478 L-Tryptophan + 0.133541 L-Tyrosine + 0.0968419 Undecaprenyl-diphospho-N-acetylmuramoyl-(N-acetylglucosamine)-L-ala-D-glu-meso-2,6-diaminopimeloyl-D-ala-D-ala + 0.139553 UTP + 0.409798 L-Valine + 0.000330231 Zinc => 52.2462 ADP + 52.2462 H+ + 52.242 Phosphate + 0.749462 Diphosphate